Organism: Sulfitobacter sediminilitoris. Proteins placed by automatic annotation (unreviewed entries).

Member: glucose-6-phosphate isomerase (EC 5.3.1.9). Genes: pgi (GV827_07650, A0A6P0CD10)
  alpha-D-glucose 6-phosphate = beta-D-fructose 6-phosphate [RHEA:11816]
Member: triose-phosphate isomerase (EC 5.3.1.1). Genes: tpiA (GV827_06625, A0A6P0CCG9)
  D-glyceraldehyde 3-phosphate = dihydroxyacetone phosphate [RHEA:18585]
Member: phosphoenolpyruvate carboxykinase (ATP) (EC 4.1.1.49). Genes: pckA (GV827_11510, A0A6P0CCX2)
  oxaloacetate + ATP = phosphoenolpyruvate + ADP + CO2 [RHEA:18617]
Member: pyruvate carboxylase (EC 6.4.1.1). Genes: GV827_01755 (A0A6P0C6T1)
  hydrogencarbonate + pyruvate + ATP = oxaloacetate + ADP + phosphate + H(+) [RHEA:20844]

Pathway: gluconeogenesis (carbohydrate biosynthesis) in Sulfitobacter sediminilitoris.
